Membrane Lipid Metabolism in Marinobacter psychrophilus 20041
Subsystem of EMBL GEMs Marinobacter psychrophilus 20041, a genome-scale metabolic model of Marinobacter psychrophilus 20041. It holds 43 reactions and 34 genes.
The model file names no subsystems; reactions are grouped by the subsystem or pathway that their identifiers have in BiGG, VMH, KEGG or MetaCyc, so a group may be only a fragment of its pathway.

reaction | equation | compartment | EC | gene rule | PMID
Acyl-CoA dehydrogenase (butanoyl-CoA) | Butanoyl-CoA + FAD ⇌ Crotonoyl-CoA + FADH2 | cytosol | 1.3.99.3 | WP_048384509.1 or WP_048385991.1 or WP_048386506.1 or WP_048387450.1 or WP_048387471.1 or WP_048387475.1 or WP_048388106.1 or WP_048388273.1 | -
3-hydroxyacyl-CoA dehydratase (3-hydroxybutanoyl-CoA) | (S)-3-Hydroxybutanoyl-CoA ⇌ Crotonoyl-CoA + H2O | cytosol | 4.2.1.55 | WP_014870993.1 or WP_048383962.1 or WP_048384596.1 or WP_048385628.1 or WP_048386505.1 or WP_048387455.1 or WP_048388710.1 | -
Acyl-CoA dehydrogenase (hexanoyl-CoA) | FAD + Hexanoyl-CoA (n-C6:0CoA) ⇌ FADH2 + Trans-Hex-2-enoyl-CoA | cytosol | 1.3.99.3 | WP_048384509.1 or WP_048385991.1 or WP_048386506.1 or WP_048387450.1 or WP_048387471.1 or WP_048387475.1 or WP_048388106.1 or WP_048388273.1 | -
3-hydroxyacyl-CoA dehydratase (3-hydroxyhexanoyl-CoA) | (S)-3-Hydroxyhexanoyl-CoA ⇌ H2O + Trans-Hex-2-enoyl-CoA | cytosol | 4.2.1.74 | WP_014870993.1 or WP_048383962.1 or WP_048384596.1 or WP_048385628.1 or WP_048386505.1 or WP_048388710.1 | -
Acyl-CoA dehydrogenase (octanoyl-CoA) | FAD + Octanoyl-CoA (n-C8:0CoA) ⇌ FADH2 + Trans-Oct-2-enoyl-CoA | cytosol | 1.3.99.3 | WP_048384509.1 or WP_048385991.1 or WP_048386506.1 or WP_048387450.1 or WP_048387471.1 or WP_048387475.1 or WP_048388106.1 or WP_048388273.1 | -
3-hydroxyacyl-CoA dehydratase (3-hydroxyoctanoyl-CoA) | (S)-3-Hydroxyoctanoyl-CoA ⇌ H2O + Trans-Oct-2-enoyl-CoA | cytosol | 4.2.1.74 | WP_014870993.1 or WP_048383962.1 or WP_048384596.1 or WP_048385628.1 or WP_048386505.1 or WP_048388710.1 | -
Acyl-CoA dehydrogenase (dodecanoyl-CoA) | Dodecanoyl-CoA (n-C12:0CoA) + FAD → Trans-Dodec-2-enoyl-CoA + FADH2 | cytosol | 1.3.99.3 | WP_048384509.1 or WP_048385991.1 or WP_048386506.1 or WP_048387450.1 or WP_048387471.1 or WP_048387475.1 or WP_048388106.1 or WP_048388273.1 | -
3-hydroxyacyl-CoA dehydratase (3-hydroxydodecanoyl-CoA) | (S)-3-Hydroxydodecanoyl-CoA ⇌ Trans-Dodec-2-enoyl-CoA + H2O | cytosol | 4.2.1.74 | WP_014870993.1 or WP_048383962.1 or WP_048384596.1 or WP_048385628.1 or WP_048386505.1 or WP_048388710.1 | -
Acyl-CoA dehydrogenase (tetradecanoyl-CoA) | FAD + Tetradecanoyl-CoA (n-C14:0CoA) ⇌ FADH2 + Trans-Tetradec-2-enoyl-CoA | cytosol | 1.3.99.3 | WP_048384509.1 or WP_048385991.1 or WP_048386506.1 or WP_048387450.1 or WP_048387471.1 or WP_048387475.1 or WP_048388106.1 or WP_048388273.1 | -
3-cis-2-trans-enoyl-CoA isomerase | Tetradecenoyl-CoA (n-C14:1CoA) ⇌ Trans-Tetradec-2-enoyl-CoA | cytosol | 5.3.3.8 | WP_048383836.1 or WP_048383962.1 or WP_048384596.1 or WP_048386505.1 or WP_048388710.1 | -
3-hydroxyacyl-CoA dehydratase (3-hydroxytetradecanoyl-CoA) | (S)-3-Hydroxytetradecanoyl-CoA ⇌ H2O + Trans-Tetradec-2-enoyl-CoA | cytosol | 4.2.1.74 | WP_014870993.1 or WP_048383962.1 or WP_048384596.1 or WP_048385628.1 or WP_048386505.1 or WP_048388710.1 | -
Acyl-CoA dehydrogenase (octadecanoyl-CoA) | FAD + Stearoyl-CoA (n-C18:0CoA) ⇌ FADH2 + Trans-Octadec-2-enoyl-CoA | cytosol | - | WP_048384509.1 or WP_048385991.1 or WP_048386506.1 or WP_048387450.1 or WP_048387471.1 or WP_048387475.1 or WP_048388106.1 or WP_048388273.1 | -
3-cis-2-trans-enoyl-CoA isomerase | Octadecenoyl-CoA (n-C18:1CoA) ⇌ Trans-Octadec-2-enoyl-CoA | cytosol | 5.3.3.8 | WP_048383836.1 or WP_048383962.1 or WP_048384596.1 or WP_048386505.1 or WP_048388710.1 | -
3-hydroxyacyl-CoA dehydratase (3-hydroxyoctadecanoyl-CoA) | (S)-3-Hydroxyoctadecanoyl-CoA ⇌ H2O + Trans-Octadec-2-enoyl-CoA | cytosol | 4.2.1.134 | WP_048383962.1 or WP_048384596.1 or WP_048386505.1 or WP_048388710.1 | -
3-cis-2-trans-enoyl-CoA isomerase | Hexadecenoyl-CoA (n-C16:1CoA) ⇌ Trans-Hexadec-2-enoyl-CoA | cytosol | 5.3.3.8 | WP_048383836.1 or WP_048383962.1 or WP_048384596.1 or WP_048386505.1 or WP_048388710.1 | -
Acyl-CoA dehydrogenase (hexadecanoyl-CoA) | FAD + Palmitoyl-CoA (n-C16:0CoA) ⇌ FADH2 + Trans-Hexadec-2-enoyl-CoA | cytosol | 1.3.99.3 | WP_048384509.1 or WP_048385991.1 or WP_048386506.1 or WP_048387450.1 or WP_048387471.1 or WP_048387475.1 or WP_048388106.1 or WP_048388273.1 | -
3-hydroxyacyl-CoA dehydratase (3-hydroxyhexadecanoyl-CoA) | (S)-3-Hydroxyhexadecanoyl-CoA ⇌ H2O + Trans-Hexadec-2-enoyl-CoA | cytosol | 4.2.1.74 | WP_014870993.1 or WP_048383962.1 or WP_048384596.1 or WP_048385628.1 or WP_048386505.1 or WP_048388710.1 | -
3-hydroxyacyl-CoA dehydratase (3-hydroxydecanoyl-CoA) | (S)-3-Hydroxydecanoyl-CoA ⇌ Trans-Dec-2-enoyl-CoA + H2O | cytosol | 4.2.1.74 | WP_014870993.1 or WP_048383962.1 or WP_048384596.1 or WP_048385628.1 or WP_048386505.1 or WP_048388710.1 | -
Acyl-CoA dehydrogenase (decanoyl-CoA) | Decanoyl-CoA (n-C10:0CoA) + FAD ⇌ Trans-Dec-2-enoyl-CoA + FADH2 | cytosol | 1.3.99.3 | WP_048384509.1 or WP_048385991.1 or WP_048386506.1 or WP_048387450.1 or WP_048387471.1 or WP_048387475.1 or WP_048388106.1 or WP_048388273.1 | -
3-hydroxyacyl-CoA dehydrogenase (acetoacetyl-CoA) | (S)-3-Hydroxybutanoyl-CoA + NAD+ → Acetoacetyl-CoA + H+ + NADH | cytosol | 1.1.1.35 | WP_014870993.1 or WP_048383836.1 or WP_048386462.1 or WP_048387455.1 | -
Acetyl-CoA C-acetyltransferase | 2 Acetyl-CoA ⇌ Acetoacetyl-CoA + CoA | cytosol | 2.3.1.9 | WP_048385022.1 or WP_048387453.1 or WP_048387545.1 or WP_048387669.1 | -
3-ketoacyl-CoA thiolase | Acetoacetyl-CoA + CoA → 2 Acetyl-CoA | cytosol | 2.3.1.9 | WP_048385232.1 or WP_048386458.1 | -
Acetyl-CoA C-acyltransferase (butanoyl-CoA) (r) | Acetyl-CoA + Butanoyl-CoA ⇌ 3-Oxohexanoyl-CoA + CoA | cytosol | 2.3.1.9 | WP_048385022.1 | -
Acetyl-CoA C-acyltransferase (hexanoyl-CoA) (r) | Acetyl-CoA + Hexanoyl-CoA (n-C6:0CoA) ⇌ 3-Oxooctanoyl-CoA + CoA | cytosol | 2.3.1.9 | WP_048385022.1 | -
Acetyl-CoA C-acyltransferase (octanoyl-CoA) (r) | Acetyl-CoA + Octanoyl-CoA (n-C8:0CoA) ⇌ 3-Oxodecanoyl-CoA + CoA | cytosol | 2.3.1.9 | WP_048385022.1 | -
Acetyl-CoA C-acyltransferase (dodecanoyl-CoA) (r) | Acetyl-CoA + Dodecanoyl-CoA (n-C12:0CoA) ⇌ 3-Oxotetradecanoyl-CoA + CoA | cytosol | 2.3.1.9 | WP_048385022.1 | -
Acetyl-CoA C-acyltransferase (tetradecanoyl-CoA) (r) | Acetyl-CoA + Tetradecanoyl-CoA (n-C14:0CoA) ⇌ 3-Oxohexadecanoyl-CoA + CoA | cytosol | 2.3.1.9 | WP_048385022.1 | -
Acetyl-CoA acyltransferase (hexadecanoyl-CoA), (r) | 3-Oxooctadecanoyl-CoA + CoA ⇌ Acetyl-CoA + Palmitoyl-CoA (n-C16:0CoA) | cytosol | - | WP_048385022.1 | -
Acetyl-CoA carboxylase | Acetyl-CoA + ATP + Bicarbonate → ADP + H+ + Malonyl-CoA + Phosphate | cytosol | 6.4.1.2 | WP_048384834.1 and WP_048385814.1 and WP_048387933.1 and WP_048387935.1 | -
Malonyl-CoA-ACP transacylase | Acyl carrier protein + Malonyl-CoA ⇌ CoA + Malonyl-[acyl-carrier protein] | cytosol | 2.3.1.86 | WP_048386269.1 or (WP_014871749.1 and WP_048386269.1) | -
Beta-ketoacyl-ACP synthase | Acetyl-ACP + H+ + Malonyl-[acyl-carrier protein] → Acyl carrier protein + Acetoacetyl-ACP + CO2 | cytosol | 2.3.1.86 | WP_048385857.1 or WP_048387523.1 or WP_084708272.1 | -
Acetyl-CoA ACP transacylase | Acyl carrier protein + Acetyl-CoA ⇌ Acetyl-ACP + CoA | cytosol | 2.3.1.86 | WP_048385419.1 or WP_048385857.1 or WP_084708272.1 or (WP_014871749.1 and WP_048385419.1) | -
Beta-ketoacyl-ACP synthase (2) | Acetyl-CoA + H+ + Malonyl-[acyl-carrier protein] → Acetoacetyl-ACP + CO2 + CoA | cytosol | 2.3.1.180 | WP_048385419.1 or WP_048385857.1 | -
3-hydroxy-myristoyl-ACP synthesis | Dodecanoyl-ACP (n-C12:0ACP) + 2 H+ + Malonyl-[acyl-carrier protein] + NADPH → (R)-3-Hydroxytetradecanoyl-[acyl-carrier protein] + Acyl carrier protein + CO2 + NADP+ | cytosol | - | WP_048386268.1 and WP_048387523.1 | -
Malonyl-ACP decarboxylase | H+ + Malonyl-[acyl-carrier protein] → Acetyl-ACP + CO2 | cytosol | 4.1.1.87 | WP_048385857.1 or WP_048387523.1 or WP_084708272.1 | -
3-hydroxyacyl-CoA dehydrogenase (3-oxohexanoyl-CoA) | (S)-3-Hydroxyhexanoyl-CoA + NAD+ → 3-Oxohexanoyl-CoA + H+ + NADH | cytosol | 1.1.1.35 | WP_014870993.1 or WP_048383836.1 or WP_048386462.1 | -
3-hydroxyacyl-CoA dehydrogenase (3-oxooctanoyl-CoA) | (S)-3-Hydroxyoctanoyl-CoA + NAD+ → 3-Oxooctanoyl-CoA + H+ + NADH | cytosol | 1.1.1.35 | WP_014870993.1 or WP_048383836.1 or WP_048386462.1 | -
3-hydroxyacyl-CoA dehydrogenase (3-oxodecanoyl-CoA) | (S)-3-Hydroxydecanoyl-CoA + NAD+ → 3-Oxodecanoyl-CoA + H+ + NADH | cytosol | 1.1.1.35 | WP_014870993.1 or WP_048383836.1 or WP_048386462.1 | -
3-hydroxyacyl-CoA dehydrogenase (3-oxododecanoyl-CoA) | (S)-3-Hydroxydodecanoyl-CoA + NAD+ → 3-Oxododecanoyl-CoA + H+ + NADH | cytosol | 1.1.1.35 | WP_014870993.1 or WP_048383836.1 or WP_048386462.1 | -
Acetyl-CoA C-acyltransferase (decanoyl-CoA) (r) | 3-Oxododecanoyl-CoA + CoA → Acetyl-CoA + Decanoyl-CoA (n-C10:0CoA) | cytosol | 2.3.1.9 | WP_048385022.1 | -
3-hydroxyacyl-CoA dehydrogenase (3-oxotetradecanoyl-CoA) | (S)-3-Hydroxytetradecanoyl-CoA + NAD+ → 3-Oxotetradecanoyl-CoA + H+ + NADH | cytosol | 1.1.1.35 | WP_014870993.1 or WP_048383836.1 or WP_048386462.1 | -
3-hydroxyacyl-CoA dehydrogenase (3-oxohexadecanoyl-CoA) | (S)-3-Hydroxyhexadecanoyl-CoA + NAD+ → 3-Oxohexadecanoyl-CoA + H+ + NADH | cytosol | 1.1.1.35 | WP_014870993.1 or WP_048383836.1 or WP_048386462.1 | -
3-hydroxyacyl-CoA dehydrogenase (3-oxooctadecanoyl-CoA) | (S)-3-Hydroxyoctadecanoyl-CoA + NAD+ → 3-Oxooctadecanoyl-CoA + H+ + NADH | cytosol | 1.1.1.35 | WP_048383836.1 | -